Pathway: Sulfur relay system - Vicugna pacos (alpaca)
KEGG pathway vpc04122
Organism: Vicugna pacos (alpaca) (Eukaryotes > Animals > Mammals > Artiodactyla)
Projected from a reference pathway through KEGG orthologs, so not all of it need apply to this organism.
Class: Genetic Information Processing > Folding, sorting and degradation

[Interactions and regulation (reference wiring, genes placed by orthology)]
- NFS1 activates TST/MPST.
- TST/MPST activates MOCS3.
- NFS1 activates MOCS3.
- URM1 activates MOCS3.
- MOCS2 binds MOCS3.

[Genes]
- TST (102540730): thiosulfate sulfurtransferase isoform X1 [K01011; EC 2.8.1.1, 2.8.1.2]
- MPST (102540975): 3-mercaptopyruvate sulfurtransferase isoform X2 [K01011; EC 2.8.1.1, 2.8.1.2]
- MOCS2 (102544331): molybdopterin synthase catalytic subunit [K03635; EC 2.8.1.12]
- NFS1 (102533487): cysteine desulfurase, mitochondrial [K04487; EC 2.8.1.7]
- MOCS3 (102533266): adenylyltransferase and sulfurtransferase MOCS3 [K11996; EC 2.7.7.80, 2.8.1.11]
- URM1 (102541624): ubiquitin related modifier 1 [K12161]
- CTU2 (102534534): cytoplasmic tRNA 2-thiolation protein 2 [K14169]
